Toll-like receptor signaling pathway - Tachyglossus aculeatus (Australian echidna)
KEGG pathway tacu04620
Organism: Tachyglossus aculeatus (Australian echidna) (Eukaryotes > Animals > Mammals > Monotremata)
The steps and any description are KEGG's general ones. This genome's genes are matched to them by orthology.
Only part of this genome's gene assignments is listed here.
Class: Organismal Systems > Immune system

## Interactions and regulation (reference wiring, genes placed by orthology)
- TLR2 activates RAC1 and the complex of MYD88 + TOLLIP + TIRAP.
- RAC1 activates PIK3CB group (PIK3CB, PIK3CD, PIK3CA, PIK3R1, PIK3R2, 119939968 [PIK3R1_2_3]).
- PIK3CB group indirectly activates AKT1/AKT3/AKT2.
- AKT1/AKT3/AKT2 indirectly activates NFKB1/RELA/119941757 [RELA].
- NFKB1/RELA/119941757 [RELA] induces expression of TNF, 119934295 [IL1B], IL6, IL12A/IL12B and 119939549 [CCL3].
- LY96 binds TLR4.
- TLR4 activates MYD88 and TICAM2.
- TICAM2 activates TICAM1.
- TICAM1 activates TRAF3 and the complex of TRAF6 + RIPK1.
- The complex of TRAF6 + RIPK1 activates MAP3K7.
- MAP3K7 activates IKBKB, MAP2K3/MAP2K6 and MAP2K4/MAP2K7 by phosphorylation.
- IKBKB phosphorylates NFKBIA.
- NFKBIA inhibits NFKB1/RELA/119941757 [RELA].
- MAP2K4/MAP2K7 phosphorylates MAPK8/MAPK10/MAPK9.
- MAPK8/MAPK10/MAPK9 phosphorylates FOS/JUN.
- FOS/JUN induces expression of TNF, 119934295 [IL1B], IL6, IL12A/IL12B and 119939549 [CCL3].
- MAP2K3/MAP2K6 phosphorylates MAPK13 group (MAPK13, MAPK14, MAPK11, MAPK12).
- MAPK13 group activates FOS/JUN.
- TRAF3 activates the complex of TBK1 + IKBKE.
- The complex of TBK1 + IKBKE activates IRF7 and IRF3 by phosphorylation.
- IRF7 induces expression of 119947800 [IFNA]/119948164 [IFNA]/119948206 [IFNA] and 119949108 [IFNB].
- IRF3 induces expression of CD40, 119938136 [CD80], CD86, 119949108 [IFNB], CXCL11 and 119939609 [CXCL9].
- MYD88 activates the complex of IRAK1 + IRAK4 and FADD.
- FADD activates 119930999 [CASP8].
- The complex of IRAK1 + IRAK4 activates TRAF6.
- TRAF6 activates MAP3K7 and IRF5.
- IRF5 induces expression of TNF, 119934295 [IL1B], IL6, IL12A/IL12B, 119939549 [CCL3], 119947800 [IFNA]/119948164 [IFNA]/119948206 [IFNA] and 119949108 [IFNB].
- 119933403 [TLR6] binds TLR2.
- CD14 activates TLR4.
- The complex of MYD88 + TIRAP activates TRAF6.
- TAB1 binds TAB2 and MAP3K7.
- The complex of IKBKB + CHUK + IKBKG activates NFKB1.
- RIPK1 inhibits TRAF6.
- MAP3K8 inhibits NFKB1.
- MAP3K8 phosphorylates MAP2K1/MAP2K2.
- MAP2K1/MAP2K2 phosphorylates MAPK3.
- MAPK3 activates FOS/JUN.
- TLR9 activates MYD88.
- MYD88 activates IRAK1.
- TLR3 activates TICAM1.
- TLR7/TLR8 binds MYD88.
- IRAK4 binds TRAF6.
- IRAK4 activates IRAK1 by phosphorylation.
- IRAK1 activates IRF7 by phosphorylation.
- TRAF6 activates IRF7 by phosphorylation.
- SPP1 activates IRF7.
- CHUK phosphorylates IRF7.
- 119947800 [IFNA]/119948164 [IFNA]/119948206 [IFNA] activates IFNAR1/IFNAR2.
- IFNAR1/IFNAR2 activates JAK1 and TYK2.
- TYK2 activates the complex of IRF9 + STAT2 + STAT1.
- The complex of IRF9 + STAT2 + STAT1 induces expression of CXCL11.
- JAK1 activates the complex of IRF9 + STAT2 + STAT1.
- 119949108 [IFNB] activates IFNAR1/IFNAR2.
- STAT1 induces expression of 119939609 [CXCL9].

## Genes
- PIK3CB (119925316): phosphatidylinositol-4,5-bisphosphate 3-kinase catalytic subunit alpha/beta/delta [K00922; EC 2.7.1.153]
- PIK3CD (119928657): phosphatidylinositol-4,5-bisphosphate 3-kinase catalytic subunit alpha/beta/delta [K00922; EC 2.7.1.153]
- PIK3CA (119950473): phosphatidylinositol-4,5-bisphosphate 3-kinase catalytic subunit alpha/beta/delta [K00922; EC 2.7.1.153]
- CTSK (119947092): cathepsin K [K01371; EC 3.4.22.38]
- FADD (119943567): FAS-associated death domain protein [K02373]
- NFKB1 (119947659): nuclear factor NF-kappa-B p105 subunit [K02580]
- 119939968: phosphoinositide-3-kinase regulatory subunit alpha/beta/delta [K02649]
- PIK3R1 (119944606): phosphoinositide-3-kinase regulatory subunit alpha/beta/delta [K02649]
- PIK3R2 (119950141): phosphoinositide-3-kinase regulatory subunit alpha/beta/delta [K02649]
- RIPK1 (119946665): receptor-interacting serine/threonine-protein kinase 1 [K02861; EC 2.7.11.1]
- TNF (119947339): tumor necrosis factor superfamily, member 2 [K03156]
- CD40 (119931742): tumor necrosis factor receptor superfamily member 5 [K03160]
- TRAF3 (119945836): TNF receptor-associated factor 3 [K03174]
- TRAF6 (119943574): TNF receptor-associated factor 6 [K03175; EC 2.3.2.27]
- MAP2K1 (119946061): mitogen-activated protein kinase kinase 1 [K04368; EC 2.7.12.2]
- MAP2K2 (119949207): mitogen-activated protein kinase kinase 2 [K04369; EC 2.7.12.2]
- MAPK3 (119942057): mitogen-activated protein kinase 1/3 [K04371; EC 2.7.11.24]
- FOS (119925518): proto-oncogene protein c-fos [K04379]
- CD14 (119949485): monocyte differentiation antigen CD14 [K04391]
- RAC1 (119941935): Ras-related C3 botulinum toxin substrate 1 [K04392]
- 119930999: caspase-8-like [K04398; EC 3.4.22.61]
- TAB1 (119936650): TAK1-binding protein 1 [K04403]
- TAB2 (119950003): TAK1-binding protein 2 [K04404]
- MAP3K8 (119936237): mitogen-activated protein kinase kinase kinase 8 [K04415; EC 2.7.11.25]
- MAP3K7 (119940601): mitogen-activated protein kinase kinase kinase 7 [K04427; EC 2.7.11.25]
- MAP2K4 (119923470): mitogen-activated protein kinase kinase 4 [K04430; EC 2.7.12.2]
- MAP2K7 (119919784): mitogen-activated protein kinase kinase 7 [K04431; EC 2.7.12.2]
- MAP2K3 (119941951): mitogen-activated protein kinase kinase 3 [K04432; EC 2.7.12.2]
- MAP2K6 (119937668): mitogen-activated protein kinase kinase 6 [K04433; EC 2.7.12.2]
- MAPK8 (119925914): mitogen-activated protein kinase 8/9/10 (c-Jun N-terminal kinase) [K04440; EC 2.7.11.24]
- MAPK10 (119947643): mitogen-activated protein kinase 8/9/10 (c-Jun N-terminal kinase) [K04440; EC 2.7.11.24]
- MAPK9 (119949288): mitogen-activated protein kinase 8/9/10 (c-Jun N-terminal kinase) [K04440; EC 2.7.11.24]
- MAPK13 (119930896): p38 MAP kinase [K04441; EC 2.7.11.24]
- MAPK14 (119930897): p38 MAP kinase [K04441; EC 2.7.11.24]
- MAPK11 (119937134): p38 MAP kinase [K04441; EC 2.7.11.24]
- MAPK12 (119937152): p38 MAP kinase [K04441; EC 2.7.11.24]
- JUN (119933602): transcription factor AP-1 [K04448]
- AKT1 (119920101): RAC serine/threonine-protein kinase [K04456; EC 2.7.11.1]
- AKT3 (119940742): RAC serine/threonine-protein kinase [K04456; EC 2.7.11.1]
- AKT2 (119945990): RAC serine/threonine-protein kinase [K04456; EC 2.7.11.1]
- CHUK (119938078): inhibitor of nuclear factor kappa-B kinase subunit alpha [K04467; EC 2.7.11.10]
- 119934295: interleukin 1 beta [K04519]
- IRF9 (119920965): interferon regulatory factor 9 [K04693]
- MYD88 (119936248): myeloid differentiation primary response protein MyD88 [K04729]
- IRAK1 (119929556): interleukin-1 receptor-associated kinase 1 [K04730; EC 2.7.11.1]
- IRAK4 (119949964): interleukin-1 receptor-associated kinase 4 [K04733; EC 2.7.11.1]
- NFKBIA (119936543): NF-kappa-B inhibitor alpha [K04734]
- 119941757: transcription factor p65 [K04735]
- RELA (119943910): transcription factor p65 [K04735]
- IFNAR1 (119945205): interferon receptor 1 [K05130]
- IFNAR2 (119945174): interferon receptor 2 [K05131]
- LY96 (119945560): lymphocyte antigen 96 [K05400]
- TLR3 (119935682): toll-like receptor 3 [K05401]
- TOLLIP (119944188): toll-interacting protein [K05402]
- TIRAP (119934846): toll-interleukin 1 receptor (TIR) domain-containing adaptor protein [K05403]
- TLR7 (119937569): toll-like receptor 7 [K05404]
- IL6 (119922828): interleukin 6 [K05405]
- IL12A (119930961): interleukin 12A [K05406]
- 119939549: C-C motif chemokine 3 [K05408]
- TICAM2 (119947941): TRIF-related adaptor molecule [K05409]
- TBK1 (119936975): TANK-binding kinase 1 [K05410; EC 2.7.11.10]
- IRF3 (119933288): interferon regulatory factor 3 [K05411]
- 119938136: CD80 antigen [K05412]
- CD86 (119938347): CD86 antigen [K05413]
- 119947800: interferon alpha-2-like [K05414]
- 119948164: interferon alpha-13-like [K05414]
- 119948206: interferon alpha-2-like [K05414]
- 119949108: interferon beta [K05415]
- 119939609: C-X-C motif chemokine 9 [K05416]
- IL12B (119949842): interleukin 12B [K05425]
- TICAM1 (119949917): toll-like receptor adapter molecule 1 [K05842]
- SPP1 (119947710): secreted phosphoprotein 1 [K06250]
- IKBKB (119928394): inhibitor of nuclear factor kappa-B kinase subunit beta [K07209; EC 2.7.11.10]
- IKBKG (119930088): inhibitor of nuclear factor kappa-B kinase subunit gamma [K07210]
- IKBKE (119930735): inhibitor of nuclear factor kappa-B kinase subunit epsilon [K07211; EC 2.7.11.10]
- IRF5 (119933129): interferon regulatory factor 5 [K09446]
- IRF7 (119943702): interferon regulatory factor 7 [K09447]
- TLR2 (119935856): toll-like receptor 2 [K10159]
- TLR4 (119926752): toll-like receptor 4 [K10160]
- TLR9 (119949155): toll-like receptor 9 [K10161]
- 119933403: toll-like receptor 6 [K10169]
- TLR8 (119937870): toll-like receptor 8 [K10170]
- JAK1 (119933728): Janus kinase 1 [K11217; EC 2.7.10.2]
- TYK2 (119949258): non-receptor tyrosine-protein kinase TYK2 [K11219; EC 2.7.10.2]
- STAT1 (119930545): signal transducer and activator of transcription 1 [K11220]
- STAT2 (119933186): signal transducer and activator of transcription 2 [K11221]
- CXCL11 (119939721): C-X-C motif chemokine 11 [K12672]
